Protein modification > phosphorylation > protein kinase (WEE)
Magnolia biondii, MapMan bin assignment (PLAZA 5.0)

Identifier: 18.4.19
Parent bin: Protein modification > phosphorylation

Genes assigned to this bin (1):
- MBI16_g23764_MAGBIO
